Menaquinone biosynthesis in Paenibacillus pectinilyticus

Class: Quinol/quinone metabolism. Proteins placed by automatic annotation (unreviewed entries).

Sub-pathway: menaquinol from 1,4-dihydroxy-2-naphthoate
Step 2 of 2: demethylmenaquinone methyltransferase (EC 2.1.1.163). Genes: menG (A8709_33160, A0A1C0ZX46)
  a 2-demethylmenaquinol + S-adenosyl-L-methionine = a menaquinol + S-adenosyl-L-homocysteine + H(+) [RHEA:42640]

Not placed at a step:
Member: futalosine hydrolase (EC 3.2.2.26). Genes: mqnB (A8709_04460, A0A1C0ZSA4)
  futalosine + H2O = dehypoxanthine futalosine + hypoxanthine [RHEA:25904]
Member: aminodeoxyfutalosine synthase (EC 2.5.1.120). Genes: mqnE (A8709_07855, A0A1C1A7J9)
  3-[(1-carboxyvinyl)-oxy]benzoate + S-adenosyl-L-methionine + H2O = 6-amino-6-deoxyfutalosine + hydrogencarbonate + L-methionine + H(+) [RHEA:33075]
Member: cyclic dehypoxanthinyl futalosine synthase (EC 1.21.98.1). Genes: mqnC (A8709_22685, A0A1C0ZRG5)
  dehypoxanthine futalosine + S-adenosyl-L-methionine = cyclic dehypoxanthinylfutalosinate + 5'-deoxyadenosine + L-methionine + H(+) [RHEA:33083]
Member: 5,8-dihydroxy-2-naphthoate synthase (EC 4.1.99.29). Genes: mqnD (A8709_04455, A0A1C0ZS96)
  cyclic dehypoxanthinylfutalosinate = 1,4-dihydroxy-6-naphthoate + dihydroxyacetone [RHEA:33087]
Member: chorismate dehydratase (EC 4.2.1.151). Genes: mqnA (A8709_33175, A0A1C0ZX18)
  chorismate = 3-[(1-carboxyvinyl)-oxy]benzoate + H2O [RHEA:40051]
Other members. Genes: A8709_16600 (A0A1C1A566)
